A KEGG organism pathway
Organism: Parasphingopyxis algicola (Prokaryotes > Bacteria > Alphaproteobacteria > Parasphingopyxis)
The steps and any description are KEGG's general ones. This genome's genes are matched to them by orthology.

Reactions:
* 3-Oxo-OPC8-CoA => OPC6-CoA. OPC6-CoA + Acetyl-CoA <=> CoA + 3-Oxo-OPC8-CoA (R07891, EC 2.3.1.16). Catalysed by acetyl-CoA acyltransferase: HFP57_00840, HFP57_10635, HFP57_17700.
* 3-Oxo-OPC6-CoA => OPC4-CoA. OPC4-CoA + Acetyl-CoA <=> CoA + 3-Oxo-OPC6-CoA (R07895, EC 2.3.1.16). Catalysed by acetyl-CoA acyltransferase: HFP57_00840, HFP57_10635, HFP57_17700.
* 3-Oxo-OPC4-CoA => (+)-7-Isojasmonic acid CoA. (+)-7-Isojasmonic acid CoA + Acetyl-CoA <=> CoA + 3-Oxo-OPC4-CoA (R07899, EC 2.3.1.16). Catalysed by acetyl-CoA acyltransferase: HFP57_00840, HFP57_10635, HFP57_17700.

The pathway described above: alpha-Linolenic acid metabolism - Parasphingopyxis algicola
KEGG pathway palg00592
Class: Metabolism > Lipid metabolism
